MapMan bin: Coenzyme metabolism > molybdenum cofactor biosynthesis > molybdopterin biosynthesis > sulphurylase (CNX5)
Species: Utricularia gibba
Database: MapMan bin assignment (PLAZA 5.0)
Identifier: 7.1.2.1
Parent bin: Coenzyme metabolism > molybdenum cofactor biosynthesis > molybdopterin biosynthesis

Genes assigned to this bin (1):
- unitig_61.g26342
